Protein ubiquitination in Anopheles darlingi

Class: Protein modification. Proteins placed by automatic annotation (unreviewed entries).

Other members. Genes: ADAC010020 (W5J2C6), ADAC008770 (W5J573), ADAC009064 (W5J5R9), ADAC009504 (W5J6B0), ADAC008378 (W5J6E3), ADAC009382 (W5J6J2), ADAC009372 (W5J851), ADAC011158 (W5J897), ADAC009083 (W5J924), ADAC008380 (W5J9D9), ADAC008047 (W5JA78), ADAC008231 (W5JBL2), ADAC006878 (W5JBU3), ADAC008124 (W5JBU7), ADAC006251 (W5JCJ4), ADAC007730 (W5JCT3), ADAC006052 (W5JD34), ADAC006050 (W5JDU5), ADAC007234 (W5JE69), ADAC006094 (W5JFU8), ADAC004892 (W5JGC3), ADAC004671 (W5JHN3), ADAC005150 (W5JJR1), ADAC003509 (W5JKS3), ADAC004515 (W5JLH2), ADAC002601 (W5JNB4), ADAC002516 (W5JNI1), ADAC003566 (W5JP56), ADAC003500 (W5JPQ9), ADAC001308 (W5JR95), ADAC002509 (W5JS13), ADAC002380 (W5JSD9), ADAC002043 (W5JT97), ADAC002110 (W5JTN3), ADAC000369 (W5JUH5), ADAC001173 (W5JUR8), ADAC001360 (W5JVJ0), ADAC001234 (W5JVS1), ADAC000965 (W5JVW7), ADAC000427 (W5JW25), ADAC000871 (W5JWF8), ADAC010432 (A0A087ZLW8)
